CDP-diacylglycerol biosynthesis in Idiomarina aquatica

Class: Phospholipid metabolism. Proteins placed by automatic annotation (unreviewed entries).

Sub-pathway: CDP-diacylglycerol from sn-glycerol 3-phosphate
Step 1 of 3: glycerol-3-phosphate 1-O-acyltransferase (EC 2.3.1.15). Genes: plsB (DEU29_11834, A0A4R6NY31)
  sn-glycerol 3-phosphate + an acyl-CoA = a 1-acyl-sn-glycero-3-phosphate + CoA [RHEA:15325]
Step 2 of 3: 1-acylglycerol-3-phosphate O-acyltransferase (EC 2.3.1.51). Genes: DEU29_10766 (A0A4R6P7B0)
  a 1-acyl-sn-glycero-3-phosphate + an acyl-CoA = a 1,2-diacyl-sn-glycero-3-phosphate + CoA [RHEA:19709]
Step 3 of 3: phosphatidate cytidylyltransferase (EC 2.7.7.41). Genes: DEU29_10111 (A0A4R6PPR7)
  a 1,2-diacyl-sn-glycero-3-phosphate + CTP + H(+) = a CDP-1,2-diacyl-sn-glycerol + diphosphate [RHEA:16229]
